Upstream protein: Ins2
Organism: Mus musculus (translated from human by orthology)
Modification: phosphorylation
Evidence: text mining, prediction, high-throughput screens or automatic expansion of pathway diagrams; not curated as such by hand; the effect may be indirect
Protein name: Insulin-2

Proteins and sites reported downstream:
- Akt1: Thr308 [REACH, Sparser; PMID 17335965, 23912456]; Ser473 [REACH, Sparser; PMID 11679435, 16457816, 23160140, 23866690, 23912456, 24646332, 29432553, 30908701]
- Akt1s1: Ser184 [Sparser; PMID 20138985]; Ser213 [Sparser; PMID 32888406]; Thr247 [REACH, Sparser; PMID 17130464, 19281842, 20016704, 20138985, 20466004, 21698202, 21763421, 21906675, 23712034, 24972320, 28342808, 28978182]
- Akt2: Thr309 [Sparser; PMID 23801578]; Ser474 [REACH, Sparser; PMID 20041157, 20338882, 22307032, 23801578, 23832510, 24725432, 25304263, 30179516]
- Anxa2: Tyr24 [Sparser; PMID 23519104]
- App: Thr668 [REACH; PMID 31892243]; Thr743 [REACH; PMID 31892243]
- Appl1: Ser401 [REACH, Sparser; PMID 24813896]
- Arhgap5: Tyr306 [REACH; PMID 12705864, 15246431]
- Atf2: Thr53 [Sparser; PMID 16601071]; Thr73 [Sparser; PMID 16601071]
- Atp2b1: Ser474 [REACH; PMID 29104511]
- Bad: Ser136 [REACH; PMID 22434934]
- Bmal1: Ser42 [REACH, Sparser; PMID 27576939, 30642126, 31554340, 33495474]
- Cav1: Tyr14 [REACH, Sparser; PMID 25148256, 25748795, 28601906, 29407195, 32082483]
- Cav2: Tyr19 [REACH, Sparser; PMID 19778377, 20455999, 22229094, 25667086]; Tyr27 [REACH; PMID 25667086]
- Cbl: Tyr780 [REACH; PMID 17049721]
- Cdkn1b: Ser10 [REACH; PMID 17092340]
- Cebpa: Thr226 [REACH; PMID 28775290]
- Crebbp: Ser436 [REACH, Sparser; PMID 15146178, 19450513, 21803292, 24379407, 24639469, 24692138]
- Crtc2: Ser136 [REACH, Sparser; PMID 27181382]; Ser171 [Sparser; PMID 24379407]
- Ctnnb1: Ser552 [Sparser; PMID 33011305]; Ser675 [REACH; PMID 27863006]
- Eef2k: Ser365 [REACH; PMID 20837011]
- Eif2s1: Ser52 [REACH; PMID 19934253]
- Eif2s2: Ser2 [REACH; PMID 27040916]
- Eif4b: Ser422 [REACH; PMID 21436455]
- Eif4e: Ser209 [REACH; PMID 12459169, 19934253]
- Eif4ebp1: Thr35 [REACH; PMID 20736160]; Ser64 [REACH, Sparser; PMID 24316235, 8674124]; Thr69 [REACH; PMID 20736160]; Ser111 [REACH, Sparser; PMID 11146653, 25486193, 26901143]
- Eprs1: Ser999 [REACH; PMID 28777042]
- Erbb3: Tyr1286 [REACH, Sparser; PMID 27514687]
- Exoc4: Ser32 [REACH, Sparser; PMID 19006485]
- Foxo1: Thr24 [REACH, Sparser; PMID 16203862, 20596890, 21298325, 21602511, 22328777, 22503562, 25676570, 26822036, 30261343, 34249128]; Ser253 [REACH, Sparser; PMID 10347145, 16203862, 20596890, 21464441, 22503562, 22848439, 24185692, 25676570, 26822036, 30811347, 31659239, 32882164, 34249128]; Ser316 [REACH, Sparser; PMID 22503562, 25676570, 26822036]; Ser319 [Sparser; PMID 34249128]
- Foxo3: Thr32 [REACH, Sparser; PMID 12114024, 28675664]; Ser252 [REACH; PMID 28675664]
- Foxo4: Thr32 [Sparser; PMID 12114024]
- Gata2: Ser401 [REACH, Sparser; PMID 15837948, 27053161]
- Gja1: Ser368 [REACH; PMID 25760256]
- Grb10: Ser476 [REACH, Sparser; PMID 31794259]; Ser503 [REACH, Sparser; PMID 31794259]
- Gsk3a: Ser21 [REACH; PMID 19720798, 24931005, 29562639, 32693109]
- Gsk3b: Ser9 [REACH, Sparser; PMID 14734537, 15026145, 17883398, 18443205, 19720798, 23246341, 23605563, 24815187, 24931005, 25109277, 25181477, 25576059, 25713323, 27163678, 28646232, 30252210, 31362343, 31417349, 31659239, 32693109, 32882164, 8772194]; Ser21 [REACH; PMID 19720798, 24931005, 32693109]
- Hdac3: Ser424 [REACH; PMID 26356530]
- Insr: Ser473 [REACH, Sparser; PMID 19902173, 21317886, 23223021, 23363978, 29061371, 29069585]; Tyr989 [REACH, Sparser; PMID 19752148, 20332342, 21743783, 22521887, 26245346]; Tyr1001 [REACH, Sparser; PMID 19752148, 20332342, 21743783, 22521887, 26245346]; Tyr1175 [REACH, Sparser; PMID 24296476, 26245346, 30197476]; Tyr1179 [REACH, Sparser; PMID 26245346, 26374090, 29604334, 30197476, 31206703, 33293421]; Tyr1180 [REACH, Sparser; PMID 26245346, 26374090, 29604334, 30197476, 34208786]; Tyr1345 [REACH, Sparser; PMID 26245346]; Tyr1351 [REACH, Sparser; PMID 22832498, 26245346]; Thr1365 [REACH; PMID 1654905, 8393875]
- Irs1: Ser302 [REACH, Sparser; PMID 11160134, 11684411, 12110133, 12409308, 16516141, 17095576, 19369869, 19945406, 20074531, 20452774, 20946888, 21518983, 21615207, 21756814, 22012292, 22095690, 22266116, 22832498, 23174405, 23565163, 25309812, 25352752, 25978724, 26172834, 26997483, 27695421, 28505155, 28529499, 29311680, 29339400, 29712510, 30223017, 30843740, 33062046, 33271332, 34684891]; Ser307 [REACH, Sparser; PMID 16516141, 18443205]; Ser318 [REACH; PMID 27695421]; Ser343 [Sparser; PMID 32888406]; Ser522 [REACH, Sparser; PMID 17579213, 21850561, 22728334, 32888406]; Ser526 [REACH; PMID 22728334]; Tyr608 [REACH, Sparser; PMID 16150913, 18534819, 19171749, 19357636, 19752148, 19808019, 20150288, 20601126, 21677282, 22418434, 22698915, 22832498, 23115649, 23695665, 23815272, 23891856, 25381390, 25383313, 26801556, 28955049, 29069585, 30092354, 30678506, 31680948, 34157350]; Ser612 [REACH, Sparser; PMID 23431498, 26866272, 27819676, 33062046]; Tyr628 [REACH, Sparser; PMID 17971302, 24763529, 25760026, 30863203, 33613155]; Ser632 [REACH, Sparser; PMID 19561084, 19879250, 22728334, 24159000, 25813876, 29496905]; Ser635 [REACH; PMID 19561084, 19879250]; Tyr891 [REACH, Sparser; PMID 22198320, 23983791, 25472611]; Ser1097 [REACH, Sparser; PMID 22728334, 24036112, 26474286]
- Irs2: Tyr911 [Sparser; PMID 30602666]
- Jun: Ser73 [Sparser; PMID 12729803]
- Klhl3: Ser433 [REACH; PMID 26435498]
- Lmna: Ser404 [Sparser; PMID 18808171]
- Map3k11: Ser675 [REACH; PMID 23060802]
- Mapk3: Tyr205 [REACH; PMID 22328777]
- Mapkap1: Thr86 [REACH; PMID 23684622]
- Mapt: Ser494 [REACH, Sparser; PMID 29743868]
- Med17: Ser53 [REACH; PMID 28223413]
- Mtor: Thr36 [REACH; PMID 10779345]; Ser2448 [REACH, Sparser; PMID 15292249, 15479767, 20441792, 22944293, 23673367, 30678506, 30816192, 32440483, 32460884, 33732083]; Ser2481 [REACH; PMID 23673367, 24316235, 30131696]
- Mylk: Ser1782 [REACH; PMID 24116218]
- Myo5a: Ser1650 [Sparser; PMID 28035048]
- Nos1: Ser1412 [REACH, Sparser; PMID 22576624, 23680665]; Ser1446 [REACH, Sparser; PMID 22576624, 23680665]
- Nos3: Thr494 [REACH, Sparser; PMID 23204109, 24650277, 25573092]; Ser614 [REACH; PMID 21871446]; Ser616 [REACH; PMID 21871446]; Ser618 [REACH; PMID 22586587]; Tyr656 [REACH; PMID 30249002]; Ser1176 [REACH, Sparser; PMID 16225848, 18835939, 19374334, 20698860, 21235451, 21297971, 21871446, 21926268, 22055501, 22586587, 22709426, 23204109, 23431010, 23558108, 23872378, 24763529, 25047034, 25220977, 25908760, 26800561, 26935704, 28106778, 28892039, 29209827, 30416448, 32508185]; Ser1178 [REACH, Sparser; PMID 12944390, 19423845, 23872378, 25220977]
- Pacs2: Ser408 [Sparser; PMID 30415949]
- Pea15: Ser116 [Sparser; PMID 25725291]
- Pfkl: Ser775 [REACH, Sparser; PMID 25131207]
- Phb1: Tyr114 [REACH, Sparser; PMID 19854158, 24347342, 26064897, 27044659]; Thr258 [REACH; PMID 19854158]; Tyr259 [REACH, Sparser; PMID 24347342, 26064897, 27044659]
- Plcg1: Tyr783 [REACH, Sparser; PMID 14568990, 15196884]
- Pln: Thr17 [REACH; PMID 24677713]
- Ppargc1a: Ser570 [Sparser; PMID 23430617]
- Ppp1r12a: Ser477 [REACH, Sparser; PMID 22516431]; Ser478 [REACH, Sparser; PMID 22516431]; Ser507 [REACH, Sparser; PMID 22516431]; Ser666 [Sparser; PMID 22516431]; Ser693 [Sparser; PMID 22516431]
- Ppp1r12b: Ser29 [Sparser; PMID 22937917]; Ser503 [REACH; PMID 22937917]
- Prkce: Ser729 [REACH; PMID 23673367]
- Ptpn6: Tyr536 [RLIMS-P; PMID 7512963]
- Raf1: Ser338 [Sparser; PMID 21926268]
- Ralgapa2: Ser486 [REACH; PMID 21148297]; Ser696 [REACH; PMID 21148297]; Thr715 [REACH; PMID 21148297]
- Rps6: Ser235 [REACH; PMID 23565163, 29143288]; Ser236 [REACH; PMID 23565163, 29143288]; Ser240 [REACH; PMID 23700540]; Ser244 [REACH; PMID 23700540]
- Rps6kb1: Ser394 [REACH; PMID 23866690]; Thr412 [REACH, Sparser; PMID 12150915, 12403809, 12537604, 16584539, 17386266, 17976640, 18237733, 18276828, 19574345, 20444419, 22842983, 23261705, 25056877, 25136826, 25813876, 25863250, 26348909, 27769066, 29496905]; Thr444 [REACH; PMID 12537604, 18237733]; Ser447 [REACH; PMID 12537604, 18237733]
- Rptor: Ser696 [REACH; PMID 21325048]; Ser863 [REACH, Sparser; PMID 21179025, 25242279]
- Rxra: Ser22 [REACH; PMID 32249683]
- Sgk1: Ser422 [Sparser; PMID 22842983, 28106162]
- Sh2b2: Tyr618 [REACH; PMID 10196204]
- Shc1: Ser36 [REACH; PMID 20111892]
- Sik2: Ser358 [REACH, Sparser; PMID 25088745, 33861845]; Thr484 [REACH; PMID 30586628]; Ser587 [Sparser; PMID 33861845]
- Slc12a3: Thr58 [Sparser; PMID 23303355]
- Src: Tyr418 [REACH, Sparser; PMID 15998256, 24632852, 25748795]; Tyr424 [REACH, Sparser; PMID 15998256, 24632852, 25748795]
- Srebf2: Ser434 [REACH; PMID 14988395, 22515179, 31021712]
- Stat3: Tyr704 [Sparser; PMID 26374090]; Tyr705 [Sparser; PMID 26374090]; Ser727 [REACH; PMID 29392420]
- Stk11: Ser431 [REACH, Sparser; PMID 19274086]
- Stk4: Ser438 [REACH; PMID 25843706]
- Stxbp4: Ser99 [REACH, Sparser; PMID 29686650]
- Tbc1d1: Ser229 [REACH, Sparser; PMID 24879834]; Ser231 [REACH, Sparser; PMID 24879834, 25501433, 27550988, 32444657]; Ser237 [REACH, Sparser; PMID 24879834, 25501433, 27550988, 32444657]; Thr590 [REACH, Sparser; PMID 20701589, 22851577, 23752133, 24101676, 24879834, 25501433, 31402604]
- Tbc1d4: Ser324 [REACH, Sparser; PMID 20526383, 25214523, 26465605, 27695421, 31684154]; Ser348 [REACH, RLIMS-P, Sparser; PMID 19648646, 22851577]; Ser577 [REACH; PMID 20526383]; Ser595 [REACH, Sparser; PMID 20526383, 23801578, 25501433, 27695421, 28529499, 29484855, 30429793, 31684154]; Ser604 [REACH; PMID 32444657]; Thr649 [REACH, Sparser; PMID 19648646, 20526383, 21195350, 23801578, 25501433, 25999533, 26420907, 26465605, 27304505, 27473212, 27797909, 27966646, 28425109, 28487439, 29204135, 29484855, 30179516, 30406963, 31680948, 31684154, 31987858]; Ser673 [REACH, Sparser; PMID 23801578]; Ser711 [REACH, Sparser; PMID 23752133, 27797909, 28487439, 29662023]; Ser758 [REACH, Sparser; PMID 30429793, 31684154]; Thr759 [REACH; PMID 20526383]
- Tppp3: Ser158 [Sparser; PMID 10580085]
- Tpt1: Ser9 [REACH, Sparser; PMID 25854427]
- Tsc2: Ser939 [Sparser; PMID 24316235]; Thr1465 [REACH, Sparser; PMID 18670866]
- Ttn: Ser3991 [REACH; PMID 29760016]; Ser4010 [REACH; PMID 29760016]; Ser4080 [REACH; PMID 29760016]; Ser12742 [REACH; PMID 29760016]
- Ulk1: Ser757 [REACH, Sparser; PMID 26614120, 30070610]
- Usf1: Ser262 [REACH; PMID 23219531]
- Wnk1: Thr58 [REACH, Sparser; PMID 21909387, 22949526, 30410865]